Organism: Erigeron canadensis
Source: MapMan bin assignment (PLAZA 5.0)

Genes assigned to this bin (2):
- ECA234G2367
- ECA234G2369

MapMan bin: Cell cycle organisation > mitosis and meiosis > sister chromatid separation > spindle assembly checkpoint machinery > checkpoint protein (MAD1)
Identifier: 13.3.4.5.3
Parent bin: Cell cycle organisation > mitosis and meiosis > sister chromatid separation > spindle assembly checkpoint machinery
